EMBL GEMs Catelliglobosispora koreensis DSM 44566: Methionine Metabolism
Organism: Catelliglobosispora koreensis DSM 44566
21 reactions and 14 genes.
The model file names no subsystems; reactions are grouped by the subsystem or pathway that their identifiers have in BiGG, VMH, KEGG or MetaCyc, so a group may be only a fragment of its pathway.

1. Homoserine O trans acetylase, EC 2.3.1.31
   Acetyl-CoA + L-Homoserine <=> CoA + O Acetyl L homoserine  (cytosol)
   Genes: WP_020522227.1 or WP_020524800.1

2. O acetylhomoserine  thiol  lyase, EC 2.5.1.49
   Hydrogen sulfide + O Acetyl L homoserine => Acetate + H+ + L-Homocysteine  (cytosol)
   Genes: WP_020522227.1

3. Adenosylhomocysteinase, EC 3.3.1.1
   S-Adenosyl-L-homocysteine + H2O <=> Adenosine + L-Homocysteine  (cytosol)
   Genes: WP_020520119.1

4. Cystathionine beta synthase, EC 4.2.1.22
   L-Homocysteine + L-Serine => L-Cystathionine + H2O  (cytosol)
   Genes: WP_020520277.1

5. Cystathionine g lyase, EC 4.4.1.1
   L-Cystathionine + H2O => 2-Oxobutanoate + L-Cysteine + Ammonium  (cytosol)
   Genes: WP_020522227.1

6. Metb1, EC 2.5.1.48
   L-Cysteine + O Acetyl L homoserine => Acetate + L-Cystathionine + H+  (cytosol)
   Genes: WP_020522227.1

7. Cystathionine b-lyase, EC 4.4.1.8
   L-Cystathionine + H2O => L-Homocysteine + Ammonium + Pyruvate  (cytosol)
   Genes: WP_020522227.1

8. Homocysteine S-methyltransferase, EC 2.1.1.10
   S-Adenosyl-L-methionine + L-Homocysteine => S-Adenosyl-L-homocysteine + H+ + L-Methionine  (cytosol)
   Genes: WP_020520569.1

9. Cytosine 5 methyltransferase, EC 2.1.1.37
   S-Adenosyl-L-methionine + Cytosine <=> S-Adenosyl-L-homocysteine + H+ + 5-Methylcytosine  (cytosol)

10. Methionine adenosyltransferase, EC 2.5.1.6
   ATP + H2O + L-Methionine => S-Adenosyl-L-methionine + Phosphate + Diphosphate  (cytosol)
   Genes: WP_020520010.1 or WP_020522423.1

11. Methionine g lyase, EC 4.4.1.11
   H2O + L-Methionine => 2-Oxobutanoate + Ammonium + Methanethiol  (cytosol)
   Genes: WP_020522227.1

12. Methionine oxidation (spontaneous)
   Hydrogen peroxide + L-Methionine => H2O + L-Methionine Sulfoxide  (cytosol)
   Genes: none (spontaneous)

13. L-methionine-S-oxide reductase, EC 1.8.4.14
   L-Methionine Sulfoxide + Reduced thioredoxin => H2O + L-Methionine + Oxidized thioredoxin  (cytosol)
   Genes: (WP_020520264.1 and WP_020522700.1) or (WP_020520264.1 and WP_020524740.1) or (WP_020520264.1 and WP_020525940.1)

14. Methionine oxidation 2 (spontaneous)
   Hydrogen peroxide + L-Methionine => H2O + L-methionine-R-sulfoxide  (cytosol)
   Genes: none (spontaneous)

15. L-methionine-R-sulfoxide reductase, EC 1.8.4.14
   L-methionine-R-sulfoxide + Reduced thioredoxin => H2O + L-Methionine + Oxidized thioredoxin  (cytosol)
   Genes: WP_020521821.1

16. Methionine synthase, EC 2.1.1.13
   5-Methyltetrahydrofolate + L-Homocysteine => H+ + L-Methionine + 5,6,7,8-Tetrahydrofolate  (cytosol)
   Genes: WP_040391097.1

17. O-succinylhomoserine lyase (L-cysteine), EC 2.5.1.48
   L-Cysteine + O-Succinyl-L-homoserine => L-Cystathionine + H+ + Succinate  (cytosol)
   Genes: WP_020522227.1

18. Homoserine O-succinyltransferase, EC 2.3.1.46
   L-Homoserine + Succinyl-CoA => CoA + O-Succinyl-L-homoserine  (cytosol)

19. O succinylhomoserine lyase  H2S, EC 2.5.1.-, 2.5.1.48
   Hydrogen sulfide + O-Succinyl-L-homoserine => L-Homocysteine + Succinate  (cytosol)
   Genes: WP_020523351.1

20. O-succinylhomoserine lyase (H2S), EC 2.5.1.48
   Hydrogen sulfide + O-Succinyl-L-homoserine => H+ + L-Homocysteine + Succinate  (cytosol)
   Genes: WP_020522227.1

21. O succinylhomoserine lyase  elimination   reversible, EC 4.2.99.9
   H2O + O-Succinyl-L-homoserine => 2-Oxobutanoate + H+ + Ammonium + Succinate  (cytosol)
   Genes: WP_020522227.1 or WP_020523351.1

Genes: WP_020520119.1, WP_020522227.1, WP_020520277.1, WP_020520569.1, WP_020524800.1, WP_020520010.1, WP_020522423.1, WP_040391097.1, WP_020520264.1, WP_020522700.1, WP_020524740.1, WP_020525940.1, WP_020521821.1, WP_020523351.1